Phosphatidylinositol signaling system in Brettanomyces bruxellensis (part 2 of 2)
Subsystem of ecModel_batch_improved (Yeast-Species-GEMs, ec_Dekkera_bruxellensis_GEM), a genome-scale metabolic model of Brettanomyces bruxellensis. It holds 192 reactions and 17 genes.

102. PI 3-P phosphatase (1-16:0, 2-16:1), cell envelope, EC 3.1.3.-, 3.1.3.36
   H2O + 1-phosphatidyl-1D-myo-inositol 3-phosphate (1-16:0, 2-16:1) → 1-phosphatidyl-1D-myo-inositol (1-16:0, 2-16:1) + phosphate  (cell envelope)
   Genes: A0A3F2Y4D3_DEKBR or A0A3F2XY60_DEKBR

103. phosphatidylinositol 4-kinase (1-16:0, 2-16:1), cell envelope, EC 2.7.1.67
   ATP + 1-phosphatidyl-1D-myo-inositol (1-16:0, 2-16:1) → H+ + ADP + 1-phosphatidyl-1D-myo-inositol 4-phosphate (1-16:0, 2-16:1)  (cell envelope)
   Genes: A0A3F2Y260_DEKBR or A0A3F2Y1H5_DEKBR

104. PI 4-P 5-kinase (1-16:0, 2-16:1), cell envelope, EC 2.7.1.68
   ATP + 1-phosphatidyl-1D-myo-inositol 4-phosphate (1-16:0, 2-16:1) → H+ + ADP + 1-phosphatidyl-1D-myo-inositol 4,5-bisphosphate (1-16:0, 2-16:1)  (cell envelope)
   Genes: A0A3F2Y4J0_DEKBR

105. PI 4,5-P2 phosphatase (1-16:0, 2-16:1), cell envelope, EC 3.1.3.-, 3.1.3.36
   1-phosphatidyl-1D-myo-inositol 4,5-bisphosphate (1-16:0, 2-16:1) + H2O → 1-phosphatidyl-1D-myo-inositol 4-phosphate (1-16:0, 2-16:1) + phosphate  (cell envelope)
   Genes: A0A3F2Y4D3_DEKBR or A0A3F2XY60_DEKBR

106. PI 4-P phosphatase (1-16:0, 2-16:1), cell envelope, EC 3.1.3.-, 3.1.3.36
   1-phosphatidyl-1D-myo-inositol 4-phosphate (1-16:0, 2-16:1) + H2O → 1-phosphatidyl-1D-myo-inositol (1-16:0, 2-16:1) + phosphate  (cell envelope)
   Genes: A0A3F2Y4D3_DEKBR or A0A3F2XY60_DEKBR

107. PI 3,5-P2 phosphatase (1-16:1, 2-16:1), cell envelope, EC 3.1.3.-, 3.1.3.36
   H2O + 1-phosphatidyl-1D-myo-inositol 3,5-bisphosphate (1-16:1, 2-16:1) → phosphate + 1-phosphatidyl-1D-myo-inositol 3-phosphate (1-16:1, 2-16:1)  (cell envelope)
   Genes: A0A3F2Y4D3_DEKBR or A0A3F2XY60_DEKBR

108. PI 3-P phosphatase (1-16:1, 2-16:1), cell envelope, EC 3.1.3.-, 3.1.3.36
   H2O + 1-phosphatidyl-1D-myo-inositol 3-phosphate (1-16:1, 2-16:1) → 1-phosphatidyl-1D-myo-inositol (1-16:1, 2-16:1) + phosphate  (cell envelope)
   Genes: A0A3F2Y4D3_DEKBR or A0A3F2XY60_DEKBR

109. phosphatidylinositol 4-kinase (1-16:1, 2-16:1), cell envelope, EC 2.7.1.67
   ATP + 1-phosphatidyl-1D-myo-inositol (1-16:1, 2-16:1) → H+ + ADP + 1-phosphatidyl-1D-myo-inositol 4-phosphate (1-16:1, 2-16:1)  (cell envelope)
   Genes: A0A3F2Y260_DEKBR or A0A3F2Y1H5_DEKBR

110. PI 4-P 5-kinase (1-16:1, 2-16:1), cell envelope, EC 2.7.1.68
   ATP + 1-phosphatidyl-1D-myo-inositol 4-phosphate (1-16:1, 2-16:1) → H+ + ADP + 1-phosphatidyl-1D-myo-inositol 4,5-bisphosphate (1-16:1, 2-16:1)  (cell envelope)
   Genes: A0A3F2Y4J0_DEKBR

111. PI 4,5-P2 phosphatase (1-16:1, 2-16:1), cell envelope, EC 3.1.3.-, 3.1.3.36
   1-phosphatidyl-1D-myo-inositol 4,5-bisphosphate (1-16:1, 2-16:1) + H2O → 1-phosphatidyl-1D-myo-inositol 4-phosphate (1-16:1, 2-16:1) + phosphate  (cell envelope)
   Genes: A0A3F2Y4D3_DEKBR or A0A3F2XY60_DEKBR

112. PI 4-P phosphatase (1-16:1, 2-16:1), cell envelope, EC 3.1.3.-, 3.1.3.36
   1-phosphatidyl-1D-myo-inositol 4-phosphate (1-16:1, 2-16:1) + H2O → 1-phosphatidyl-1D-myo-inositol (1-16:1, 2-16:1) + phosphate  (cell envelope)
   Genes: A0A3F2Y4D3_DEKBR or A0A3F2XY60_DEKBR

113. PI 3,5-P2 phosphatase (1-18:0, 2-16:1), cell envelope, EC 3.1.3.-, 3.1.3.36
   H2O + 1-phosphatidyl-1D-myo-inositol 3,5-bisphosphate (1-18:0, 2-16:1) → phosphate + 1-phosphatidyl-1D-myo-inositol 3-phosphate (1-18:0, 2-16:1)  (cell envelope)
   Genes: A0A3F2Y4D3_DEKBR or A0A3F2XY60_DEKBR

114. PI 3-P phosphatase (1-18:0, 2-16:1), cell envelope, EC 3.1.3.-, 3.1.3.36
   H2O + 1-phosphatidyl-1D-myo-inositol 3-phosphate (1-18:0, 2-16:1) → 1-phosphatidyl-1D-myo-inositol (1-18:0, 2-16:1) + phosphate  (cell envelope)
   Genes: A0A3F2Y4D3_DEKBR or A0A3F2XY60_DEKBR

115. phosphatidylinositol 4-kinase (1-18:0, 2-16:1), cell envelope, EC 2.7.1.67
   ATP + 1-phosphatidyl-1D-myo-inositol (1-18:0, 2-16:1) → H+ + ADP + 1-phosphatidyl-1D-myo-inositol 4-phosphate (1-18:0, 2-16:1)  (cell envelope)
   Genes: A0A3F2Y260_DEKBR or A0A3F2Y1H5_DEKBR

116. PI 4-P 5-kinase (1-18:0, 2-16:1), cell envelope, EC 2.7.1.68
   ATP + 1-phosphatidyl-1D-myo-inositol 4-phosphate (1-18:0, 2-16:1) → H+ + ADP + 1-phosphatidyl-1D-myo-inositol 4,5-bisphosphate (1-18:0, 2-16:1)  (cell envelope)
   Genes: A0A3F2Y4J0_DEKBR

117. PI 4,5-P2 phosphatase (1-18:0, 2-16:1), cell envelope, EC 3.1.3.-, 3.1.3.36
   1-phosphatidyl-1D-myo-inositol 4,5-bisphosphate (1-18:0, 2-16:1) + H2O → 1-phosphatidyl-1D-myo-inositol 4-phosphate (1-18:0, 2-16:1) + phosphate  (cell envelope)
   Genes: A0A3F2Y4D3_DEKBR or A0A3F2XY60_DEKBR

118. PI 4-P phosphatase (1-18:0, 2-16:1), cell envelope, EC 3.1.3.-, 3.1.3.36
   1-phosphatidyl-1D-myo-inositol 4-phosphate (1-18:0, 2-16:1) + H2O → 1-phosphatidyl-1D-myo-inositol (1-18:0, 2-16:1) + phosphate  (cell envelope)
   Genes: A0A3F2Y4D3_DEKBR or A0A3F2XY60_DEKBR

119. PI 3,5-P2 phosphatase (1-18:1, 2-16:1), cell envelope, EC 3.1.3.-, 3.1.3.36
   H2O + 1-phosphatidyl-1D-myo-inositol 3,5-bisphosphate (1-18:1, 2-16:1) → phosphate + 1-phosphatidyl-1D-myo-inositol 3-phosphate (1-18:1, 2-16:1)  (cell envelope)
   Genes: A0A3F2Y4D3_DEKBR or A0A3F2XY60_DEKBR

120. PI 3-P phosphatase (1-18:1, 2-16:1), cell envelope, EC 3.1.3.-, 3.1.3.36
   H2O + 1-phosphatidyl-1D-myo-inositol 3-phosphate (1-18:1, 2-16:1) → 1-phosphatidyl-1D-myo-inositol (1-18:1, 2-16:1) + phosphate  (cell envelope)
   Genes: A0A3F2Y4D3_DEKBR or A0A3F2XY60_DEKBR

121. phosphatidylinositol 4-kinase (1-18:1, 2-16:1), cell envelope, EC 2.7.1.67
   ATP + 1-phosphatidyl-1D-myo-inositol (1-18:1, 2-16:1) → H+ + ADP + 1-phosphatidyl-1D-myo-inositol 4-phosphate (1-18:1, 2-16:1)  (cell envelope)
   Genes: A0A3F2Y260_DEKBR or A0A3F2Y1H5_DEKBR

122. PI 4-P 5-kinase (1-18:1, 2-16:1), cell envelope, EC 2.7.1.68
   ATP + 1-phosphatidyl-1D-myo-inositol 4-phosphate (1-18:1, 2-16:1) → H+ + ADP + 1-phosphatidyl-1D-myo-inositol 4,5-bisphosphate (1-18:1, 2-16:1)  (cell envelope)
   Genes: A0A3F2Y4J0_DEKBR

123. PI 4,5-P2 phosphatase (1-18:1, 2-16:1), cell envelope, EC 3.1.3.-, 3.1.3.36
   1-phosphatidyl-1D-myo-inositol 4,5-bisphosphate (1-18:1, 2-16:1) + H2O → 1-phosphatidyl-1D-myo-inositol 4-phosphate (1-18:1, 2-16:1) + phosphate  (cell envelope)
   Genes: A0A3F2Y4D3_DEKBR or A0A3F2XY60_DEKBR

124. PI 4-P phosphatase (1-18:1, 2-16:1), cell envelope, EC 3.1.3.-, 3.1.3.36
   1-phosphatidyl-1D-myo-inositol 4-phosphate (1-18:1, 2-16:1) + H2O → 1-phosphatidyl-1D-myo-inositol (1-18:1, 2-16:1) + phosphate  (cell envelope)
   Genes: A0A3F2Y4D3_DEKBR or A0A3F2XY60_DEKBR

125. PI 3,5-P2 phosphatase (1-16:0, 2-18:1), cell envelope, EC 3.1.3.-, 3.1.3.36
   H2O + 1-phosphatidyl-1D-myo-inositol 3,5-bisphosphate (1-16:0, 2-18:1) → phosphate + 1-phosphatidyl-1D-myo-inositol 3-phosphate (1-16:0, 2-18:1)  (cell envelope)
   Genes: A0A3F2Y4D3_DEKBR or A0A3F2XY60_DEKBR

126. PI 3-P phosphatase (1-16:0, 2-18:1), cell envelope, EC 3.1.3.-, 3.1.3.36
   H2O + 1-phosphatidyl-1D-myo-inositol 3-phosphate (1-16:0, 2-18:1) → 1-phosphatidyl-1D-myo-inositol (1-16:0, 2-18:1) + phosphate  (cell envelope)
   Genes: A0A3F2Y4D3_DEKBR or A0A3F2XY60_DEKBR

127. phosphatidylinositol 4-kinase (1-16:0, 2-18:1), cell envelope, EC 2.7.1.67
   ATP + 1-phosphatidyl-1D-myo-inositol (1-16:0, 2-18:1) → H+ + ADP + 1-phosphatidyl-1D-myo-inositol 4-phosphate (1-16:0, 2-18:1)  (cell envelope)
   Genes: A0A3F2Y260_DEKBR or A0A3F2Y1H5_DEKBR

128. PI 4-P 5-kinase (1-16:0, 2-18:1), cell envelope, EC 2.7.1.68
   ATP + 1-phosphatidyl-1D-myo-inositol 4-phosphate (1-16:0, 2-18:1) → H+ + ADP + 1-phosphatidyl-1D-myo-inositol 4,5-bisphosphate (1-16:0, 2-18:1)  (cell envelope)
   Genes: A0A3F2Y4J0_DEKBR

129. PI 4,5-P2 phosphatase (1-16:0, 2-18:1), cell envelope, EC 3.1.3.-, 3.1.3.36
   1-phosphatidyl-1D-myo-inositol 4,5-bisphosphate (1-16:0, 2-18:1) + H2O → 1-phosphatidyl-1D-myo-inositol 4-phosphate (1-16:0, 2-18:1) + phosphate  (cell envelope)
   Genes: A0A3F2Y4D3_DEKBR or A0A3F2XY60_DEKBR

130. PI 4-P phosphatase (1-16:0, 2-18:1), cell envelope, EC 3.1.3.-, 3.1.3.36
   1-phosphatidyl-1D-myo-inositol 4-phosphate (1-16:0, 2-18:1) + H2O → 1-phosphatidyl-1D-myo-inositol (1-16:0, 2-18:1) + phosphate  (cell envelope)
   Genes: A0A3F2Y4D3_DEKBR or A0A3F2XY60_DEKBR

131. PI 3,5-P2 phosphatase (1-16:1, 2-18:1), cell envelope, EC 3.1.3.-, 3.1.3.36
   H2O + 1-phosphatidyl-1D-myo-inositol 3,5-bisphosphate (1-16:1, 2-18:1) → phosphate + 1-phosphatidyl-1D-myo-inositol 3-phosphate (1-16:1, 2-18:1)  (cell envelope)
   Genes: A0A3F2Y4D3_DEKBR or A0A3F2XY60_DEKBR

132. PI 3-P phosphatase (1-16:1, 2-18:1), cell envelope, EC 3.1.3.-, 3.1.3.36
   H2O + 1-phosphatidyl-1D-myo-inositol 3-phosphate (1-16:1, 2-18:1) → 1-phosphatidyl-1D-myo-inositol (1-16:1, 2-18:1) + phosphate  (cell envelope)
   Genes: A0A3F2Y4D3_DEKBR or A0A3F2XY60_DEKBR

133. phosphatidylinositol 4-kinase (1-16:1, 2-18:1), cell envelope, EC 2.7.1.67
   ATP + 1-phosphatidyl-1D-myo-inositol (1-16:1, 2-18:1) → H+ + ADP + 1-phosphatidyl-1D-myo-inositol 4-phosphate (1-16:1, 2-18:1)  (cell envelope)
   Genes: A0A3F2Y260_DEKBR or A0A3F2Y1H5_DEKBR

134. PI 4-P 5-kinase (1-16:1, 2-18:1), cell envelope, EC 2.7.1.68
   ATP + 1-phosphatidyl-1D-myo-inositol 4-phosphate (1-16:1, 2-18:1) → H+ + ADP + 1-phosphatidyl-1D-myo-inositol 4,5-bisphosphate (1-16:1, 2-18:1)  (cell envelope)
   Genes: A0A3F2Y4J0_DEKBR

135. PI 4,5-P2 phosphatase (1-16:1, 2-18:1), cell envelope, EC 3.1.3.-, 3.1.3.36
   1-phosphatidyl-1D-myo-inositol 4,5-bisphosphate (1-16:1, 2-18:1) + H2O → 1-phosphatidyl-1D-myo-inositol 4-phosphate (1-16:1, 2-18:1) + phosphate  (cell envelope)
   Genes: A0A3F2Y4D3_DEKBR or A0A3F2XY60_DEKBR

136. PI 4-P phosphatase (1-16:1, 2-18:1), cell envelope, EC 3.1.3.-, 3.1.3.36
   1-phosphatidyl-1D-myo-inositol 4-phosphate (1-16:1, 2-18:1) + H2O → 1-phosphatidyl-1D-myo-inositol (1-16:1, 2-18:1) + phosphate  (cell envelope)
   Genes: A0A3F2Y4D3_DEKBR or A0A3F2XY60_DEKBR

137. PI 3,5-P2 phosphatase (1-18:0, 2-18:1), cell envelope, EC 3.1.3.-, 3.1.3.36
   H2O + 1-phosphatidyl-1D-myo-inositol 3,5-bisphosphate (1-18:0, 2-18:1) → phosphate + 1-phosphatidyl-1D-myo-inositol 3-phosphate (1-18:0, 2-18:1)  (cell envelope)
   Genes: A0A3F2Y4D3_DEKBR or A0A3F2XY60_DEKBR

138. PI 3-P phosphatase (1-18:0, 2-18:1), cell envelope, EC 3.1.3.-, 3.1.3.36
   H2O + 1-phosphatidyl-1D-myo-inositol 3-phosphate (1-18:0, 2-18:1) → 1-phosphatidyl-1D-myo-inositol (1-18:0, 2-18:1) + phosphate  (cell envelope)
   Genes: A0A3F2Y4D3_DEKBR or A0A3F2XY60_DEKBR

139. phosphatidylinositol 4-kinase (1-18:0, 2-18:1), cell envelope, EC 2.7.1.67
   ATP + 1-phosphatidyl-1D-myo-inositol (1-18:0, 2-18:1) → H+ + ADP + 1-phosphatidyl-1D-myo-inositol 4-phosphate (1-18:0, 2-18:1)  (cell envelope)
   Genes: A0A3F2Y260_DEKBR or A0A3F2Y1H5_DEKBR

140. PI 4-P 5-kinase (1-18:0, 2-18:1), cell envelope, EC 2.7.1.68
   ATP + 1-phosphatidyl-1D-myo-inositol 4-phosphate (1-18:0, 2-18:1) → H+ + ADP + 1-phosphatidyl-1D-myo-inositol 4,5-bisphosphate (1-18:0, 2-18:1)  (cell envelope)
   Genes: A0A3F2Y4J0_DEKBR

141. PI 4,5-P2 phosphatase (1-18:0, 2-18:1), cell envelope, EC 3.1.3.-, 3.1.3.36
   1-phosphatidyl-1D-myo-inositol 4,5-bisphosphate (1-18:0, 2-18:1) + H2O → 1-phosphatidyl-1D-myo-inositol 4-phosphate (1-18:0, 2-18:1) + phosphate  (cell envelope)
   Genes: A0A3F2Y4D3_DEKBR or A0A3F2XY60_DEKBR

142. PI 4-P phosphatase (1-18:0, 2-18:1), cell envelope, EC 3.1.3.-, 3.1.3.36
   1-phosphatidyl-1D-myo-inositol 4-phosphate (1-18:0, 2-18:1) + H2O → 1-phosphatidyl-1D-myo-inositol (1-18:0, 2-18:1) + phosphate  (cell envelope)
   Genes: A0A3F2Y4D3_DEKBR or A0A3F2XY60_DEKBR

143. PI 3,5-P2 phosphatase (1-18:1, 2-18:1), cell envelope, EC 3.1.3.-, 3.1.3.36
   H2O + 1-phosphatidyl-1D-myo-inositol 3,5-bisphosphate (1-18:1, 2-18:1) → phosphate + 1-phosphatidyl-1D-myo-inositol 3-phosphate (1-18:1, 2-18:1)  (cell envelope)
   Genes: A0A3F2Y4D3_DEKBR or A0A3F2XY60_DEKBR

144. PI 3-P phosphatase (1-18:1, 2-18:1), cell envelope, EC 3.1.3.-, 3.1.3.36
   H2O + 1-phosphatidyl-1D-myo-inositol 3-phosphate (1-18:1, 2-18:1) → 1-phosphatidyl-1D-myo-inositol (1-18:1, 2-18:1) + phosphate  (cell envelope)
   Genes: A0A3F2Y4D3_DEKBR or A0A3F2XY60_DEKBR

145. phosphatidylinositol 4-kinase (1-18:1, 2-18:1), cell envelope, EC 2.7.1.67
   ATP + 1-phosphatidyl-1D-myo-inositol (1-18:1, 2-18:1) → H+ + ADP + 1-phosphatidyl-1D-myo-inositol 4-phosphate (1-18:1, 2-18:1)  (cell envelope)
   Genes: A0A3F2Y260_DEKBR or A0A3F2Y1H5_DEKBR

146. PI 4-P 5-kinase (1-18:1, 2-18:1), cell envelope, EC 2.7.1.68
   ATP + 1-phosphatidyl-1D-myo-inositol 4-phosphate (1-18:1, 2-18:1) → H+ + ADP + 1-phosphatidyl-1D-myo-inositol 4,5-bisphosphate (1-18:1, 2-18:1)  (cell envelope)
   Genes: A0A3F2Y4J0_DEKBR

147. PI 4,5-P2 phosphatase (1-18:1, 2-18:1), cell envelope, EC 3.1.3.-, 3.1.3.36
   1-phosphatidyl-1D-myo-inositol 4,5-bisphosphate (1-18:1, 2-18:1) + H2O → 1-phosphatidyl-1D-myo-inositol 4-phosphate (1-18:1, 2-18:1) + phosphate  (cell envelope)
   Genes: A0A3F2Y4D3_DEKBR or A0A3F2XY60_DEKBR

148. PI 4-P phosphatase (1-18:1, 2-18:1), cell envelope, EC 3.1.3.-, 3.1.3.36
   1-phosphatidyl-1D-myo-inositol 4-phosphate (1-18:1, 2-18:1) + H2O → 1-phosphatidyl-1D-myo-inositol (1-18:1, 2-18:1) + phosphate  (cell envelope)
   Genes: A0A3F2Y4D3_DEKBR or A0A3F2XY60_DEKBR

149. PI 3,5-P2 phosphatase (1-16:0, 2-16:1), cytoplasm, EC 3.1.3.-, 3.1.3.36
   H2O + 1-phosphatidyl-1D-myo-inositol 3,5-bisphosphate (1-16:0, 2-16:1) → phosphate + 1-phosphatidyl-1D-myo-inositol 3-phosphate (1-16:0, 2-16:1)  (cytoplasm)
   Genes: A0A3F2Y4D3_DEKBR or A0A3F2XY60_DEKBR

150. PI 3-P phosphatase (1-16:0, 2-16:1), cytoplasm, EC 3.1.3.-, 3.1.3.36, 3.1.3.64
   H2O + 1-phosphatidyl-1D-myo-inositol 3-phosphate (1-16:0, 2-16:1) → phosphate + 1-phosphatidyl-1D-myo-inositol (1-16:0, 2-16:1)  (cytoplasm)
   Genes: A0A3F2Y4D3_DEKBR or A0A3F2YAD5_DEKBR or A0A3F2XY60_DEKBR or A0A3F2Y9B3_DEKBR

151. PI 3,5-P2 phosphatase (1-16:1, 2-16:1), cytoplasm, EC 3.1.3.-, 3.1.3.36
   H2O + 1-phosphatidyl-1D-myo-inositol 3,5-bisphosphate (1-16:1, 2-16:1) → phosphate + 1-phosphatidyl-1D-myo-inositol 3-phosphate (1-16:1, 2-16:1)  (cytoplasm)
   Genes: A0A3F2Y4D3_DEKBR or A0A3F2XY60_DEKBR

152. PI 3-P phosphatase (1-16:1, 2-16:1), cytoplasm, EC 3.1.3.-, 3.1.3.36, 3.1.3.64
   H2O + 1-phosphatidyl-1D-myo-inositol 3-phosphate (1-16:1, 2-16:1) → phosphate + 1-phosphatidyl-1D-myo-inositol (1-16:1, 2-16:1)  (cytoplasm)
   Genes: A0A3F2Y4D3_DEKBR or A0A3F2YAD5_DEKBR or A0A3F2XY60_DEKBR or A0A3F2Y9B3_DEKBR

153. PI 3,5-P2 phosphatase (1-18:0, 2-16:1), cytoplasm, EC 3.1.3.-, 3.1.3.36
   H2O + 1-phosphatidyl-1D-myo-inositol 3,5-bisphosphate (1-18:0, 2-16:1) → phosphate + 1-phosphatidyl-1D-myo-inositol 3-phosphate (1-18:0, 2-16:1)  (cytoplasm)
   Genes: A0A3F2Y4D3_DEKBR or A0A3F2XY60_DEKBR

154. PI 3-P phosphatase (1-18:0, 2-16:1), cytoplasm, EC 3.1.3.-, 3.1.3.36, 3.1.3.64
   H2O + 1-phosphatidyl-1D-myo-inositol 3-phosphate (1-18:0, 2-16:1) → phosphate + 1-phosphatidyl-1D-myo-inositol (1-18:0, 2-16:1)  (cytoplasm)
   Genes: A0A3F2Y4D3_DEKBR or A0A3F2YAD5_DEKBR or A0A3F2XY60_DEKBR or A0A3F2Y9B3_DEKBR

155. PI 3,5-P2 phosphatase (1-18:1, 2-16:1), cytoplasm, EC 3.1.3.-, 3.1.3.36
   H2O + 1-phosphatidyl-1D-myo-inositol 3,5-bisphosphate (1-18:1, 2-16:1) → phosphate + 1-phosphatidyl-1D-myo-inositol 3-phosphate (1-18:1, 2-16:1)  (cytoplasm)
   Genes: A0A3F2Y4D3_DEKBR or A0A3F2XY60_DEKBR

156. PI 3-P phosphatase (1-18:1, 2-16:1), cytoplasm, EC 3.1.3.-, 3.1.3.36, 3.1.3.64
   H2O + 1-phosphatidyl-1D-myo-inositol 3-phosphate (1-18:1, 2-16:1) → phosphate + 1-phosphatidyl-1D-myo-inositol (1-18:1, 2-16:1)  (cytoplasm)
   Genes: A0A3F2Y4D3_DEKBR or A0A3F2YAD5_DEKBR or A0A3F2XY60_DEKBR or A0A3F2Y9B3_DEKBR

157. PI 3,5-P2 phosphatase (1-16:0, 2-18:1), cytoplasm, EC 3.1.3.-, 3.1.3.36
   H2O + 1-phosphatidyl-1D-myo-inositol 3,5-bisphosphate (1-16:0, 2-18:1) → phosphate + 1-phosphatidyl-1D-myo-inositol 3-phosphate (1-16:0, 2-18:1)  (cytoplasm)
   Genes: A0A3F2Y4D3_DEKBR or A0A3F2XY60_DEKBR

158. PI 3-P phosphatase (1-16:0, 2-18:1), cytoplasm, EC 3.1.3.-, 3.1.3.36, 3.1.3.64
   H2O + 1-phosphatidyl-1D-myo-inositol 3-phosphate (1-16:0, 2-18:1) → phosphate + 1-phosphatidyl-1D-myo-inositol (1-16:0, 2-18:1)  (cytoplasm)
   Genes: A0A3F2Y4D3_DEKBR or A0A3F2YAD5_DEKBR or A0A3F2XY60_DEKBR or A0A3F2Y9B3_DEKBR

159. PI 3,5-P2 phosphatase (1-16:1, 2-18:1), cytoplasm, EC 3.1.3.-, 3.1.3.36
   H2O + 1-phosphatidyl-1D-myo-inositol 3,5-bisphosphate (1-16:1, 2-18:1) → phosphate + 1-phosphatidyl-1D-myo-inositol 3-phosphate (1-16:1, 2-18:1)  (cytoplasm)
   Genes: A0A3F2Y4D3_DEKBR or A0A3F2XY60_DEKBR

160. PI 3-P phosphatase (1-16:1, 2-18:1), cytoplasm, EC 3.1.3.-, 3.1.3.36, 3.1.3.64
   H2O + 1-phosphatidyl-1D-myo-inositol 3-phosphate (1-16:1, 2-18:1) → phosphate + 1-phosphatidyl-1D-myo-inositol (1-16:1, 2-18:1)  (cytoplasm)
   Genes: A0A3F2Y4D3_DEKBR or A0A3F2YAD5_DEKBR or A0A3F2XY60_DEKBR or A0A3F2Y9B3_DEKBR

161. PI 3,5-P2 phosphatase (1-18:0, 2-18:1), cytoplasm, EC 3.1.3.-, 3.1.3.36
   H2O + 1-phosphatidyl-1D-myo-inositol 3,5-bisphosphate (1-18:0, 2-18:1) → phosphate + 1-phosphatidyl-1D-myo-inositol 3-phosphate (1-18:0, 2-18:1)  (cytoplasm)
   Genes: A0A3F2Y4D3_DEKBR or A0A3F2XY60_DEKBR

162. PI 3-P phosphatase (1-18:0, 2-18:1), cytoplasm, EC 3.1.3.-, 3.1.3.36, 3.1.3.64
   H2O + 1-phosphatidyl-1D-myo-inositol 3-phosphate (1-18:0, 2-18:1) → phosphate + 1-phosphatidyl-1D-myo-inositol (1-18:0, 2-18:1)  (cytoplasm)
   Genes: A0A3F2Y4D3_DEKBR or A0A3F2YAD5_DEKBR or A0A3F2XY60_DEKBR or A0A3F2Y9B3_DEKBR

163. PI 3,5-P2 phosphatase (1-18:1, 2-18:1), cytoplasm, EC 3.1.3.-, 3.1.3.36
   H2O + 1-phosphatidyl-1D-myo-inositol 3,5-bisphosphate (1-18:1, 2-18:1) → phosphate + 1-phosphatidyl-1D-myo-inositol 3-phosphate (1-18:1, 2-18:1)  (cytoplasm)
   Genes: A0A3F2Y4D3_DEKBR or A0A3F2XY60_DEKBR

164. PI 3-P phosphatase (1-18:1, 2-18:1), cytoplasm, EC 3.1.3.-, 3.1.3.36, 3.1.3.64
   H2O + 1-phosphatidyl-1D-myo-inositol 3-phosphate (1-18:1, 2-18:1) → phosphate + 1-phosphatidyl-1D-myo-inositol (1-18:1, 2-18:1)  (cytoplasm)
   Genes: A0A3F2Y4D3_DEKBR or A0A3F2YAD5_DEKBR or A0A3F2XY60_DEKBR or A0A3F2Y9B3_DEKBR

165. PI 4,5-P2 phosphatase (1-16:0, 2-16:1), cytoplasm, EC 3.1.3.-, 3.1.3.36
   H2O + 1-phosphatidyl-1D-myo-inositol 4,5-bisphosphate (1-16:0, 2-16:1) → phosphate + 1-phosphatidyl-1D-myo-inositol 4-phosphate (1-16:0, 2-16:1)  (cytoplasm)
   Genes: A0A3F2Y4D3_DEKBR or A0A3F2XY60_DEKBR

166. PI 4-P phosphatase (1-16:0, 2-16:1), cytoplasm, EC 3.1.3.-, 3.1.3.36
   H2O + 1-phosphatidyl-1D-myo-inositol 4-phosphate (1-16:0, 2-16:1) → phosphate + 1-phosphatidyl-1D-myo-inositol (1-16:0, 2-16:1)  (cytoplasm)
   Genes: A0A3F2Y4D3_DEKBR or A0A3F2XY60_DEKBR

167. PI 4,5-P2 phosphatase (1-16:1, 2-16:1), cytoplasm, EC 3.1.3.-, 3.1.3.36
   H2O + 1-phosphatidyl-1D-myo-inositol 4,5-bisphosphate (1-16:1, 2-16:1) → phosphate + 1-phosphatidyl-1D-myo-inositol 4-phosphate (1-16:1, 2-16:1)  (cytoplasm)
   Genes: A0A3F2Y4D3_DEKBR or A0A3F2XY60_DEKBR

168. PI 4-P phosphatase (1-16:1, 2-16:1), cytoplasm, EC 3.1.3.-, 3.1.3.36
   H2O + 1-phosphatidyl-1D-myo-inositol 4-phosphate (1-16:1, 2-16:1) → phosphate + 1-phosphatidyl-1D-myo-inositol (1-16:1, 2-16:1)  (cytoplasm)
   Genes: A0A3F2Y4D3_DEKBR or A0A3F2XY60_DEKBR

169. PI 4,5-P2 phosphatase (1-18:0, 2-16:1), cytoplasm, EC 3.1.3.-, 3.1.3.36
   H2O + 1-phosphatidyl-1D-myo-inositol 4,5-bisphosphate (1-18:0, 2-16:1) → phosphate + 1-phosphatidyl-1D-myo-inositol 4-phosphate (1-18:0, 2-16:1)  (cytoplasm)
   Genes: A0A3F2Y4D3_DEKBR or A0A3F2XY60_DEKBR

170. PI 4-P phosphatase (1-18:0, 2-16:1), cytoplasm, EC 3.1.3.-, 3.1.3.36
   H2O + 1-phosphatidyl-1D-myo-inositol 4-phosphate (1-18:0, 2-16:1) → phosphate + 1-phosphatidyl-1D-myo-inositol (1-18:0, 2-16:1)  (cytoplasm)
   Genes: A0A3F2Y4D3_DEKBR or A0A3F2XY60_DEKBR

171. PI 4,5-P2 phosphatase (1-18:1, 2-16:1), cytoplasm, EC 3.1.3.-, 3.1.3.36
   H2O + 1-phosphatidyl-1D-myo-inositol 4,5-bisphosphate (1-18:1, 2-16:1) → phosphate + 1-phosphatidyl-1D-myo-inositol 4-phosphate (1-18:1, 2-16:1)  (cytoplasm)
   Genes: A0A3F2Y4D3_DEKBR or A0A3F2XY60_DEKBR

172. PI 4-P phosphatase (1-18:1, 2-16:1), cytoplasm, EC 3.1.3.-, 3.1.3.36
   H2O + 1-phosphatidyl-1D-myo-inositol 4-phosphate (1-18:1, 2-16:1) → phosphate + 1-phosphatidyl-1D-myo-inositol (1-18:1, 2-16:1)  (cytoplasm)
   Genes: A0A3F2Y4D3_DEKBR or A0A3F2XY60_DEKBR

173. PI 4,5-P2 phosphatase (1-16:0, 2-18:1), cytoplasm, EC 3.1.3.-, 3.1.3.36
   H2O + 1-phosphatidyl-1D-myo-inositol 4,5-bisphosphate (1-16:0, 2-18:1) → phosphate + 1-phosphatidyl-1D-myo-inositol 4-phosphate (1-16:0, 2-18:1)  (cytoplasm)
   Genes: A0A3F2Y4D3_DEKBR or A0A3F2XY60_DEKBR

174. PI 4-P phosphatase (1-16:0, 2-18:1), cytoplasm, EC 3.1.3.-, 3.1.3.36
   H2O + 1-phosphatidyl-1D-myo-inositol 4-phosphate (1-16:0, 2-18:1) → phosphate + 1-phosphatidyl-1D-myo-inositol (1-16:0, 2-18:1)  (cytoplasm)
   Genes: A0A3F2Y4D3_DEKBR or A0A3F2XY60_DEKBR

175. PI 4,5-P2 phosphatase (1-16:1, 2-18:1), cytoplasm, EC 3.1.3.-, 3.1.3.36
   H2O + 1-phosphatidyl-1D-myo-inositol 4,5-bisphosphate (1-16:1, 2-18:1) → phosphate + 1-phosphatidyl-1D-myo-inositol 4-phosphate (1-16:1, 2-18:1)  (cytoplasm)
   Genes: A0A3F2Y4D3_DEKBR or A0A3F2XY60_DEKBR

176. PI 4-P phosphatase (1-16:1, 2-18:1), cytoplasm, EC 3.1.3.-, 3.1.3.36
   H2O + 1-phosphatidyl-1D-myo-inositol 4-phosphate (1-16:1, 2-18:1) → phosphate + 1-phosphatidyl-1D-myo-inositol (1-16:1, 2-18:1)  (cytoplasm)
   Genes: A0A3F2Y4D3_DEKBR or A0A3F2XY60_DEKBR

177. PI 4,5-P2 phosphatase (1-18:0, 2-18:1), cytoplasm, EC 3.1.3.-, 3.1.3.36
   H2O + 1-phosphatidyl-1D-myo-inositol 4,5-bisphosphate (1-18:0, 2-18:1) → phosphate + 1-phosphatidyl-1D-myo-inositol 4-phosphate (1-18:0, 2-18:1)  (cytoplasm)
   Genes: A0A3F2Y4D3_DEKBR or A0A3F2XY60_DEKBR

178. PI 4-P phosphatase (1-18:0, 2-18:1), cytoplasm, EC 3.1.3.-, 3.1.3.36
   H2O + 1-phosphatidyl-1D-myo-inositol 4-phosphate (1-18:0, 2-18:1) → phosphate + 1-phosphatidyl-1D-myo-inositol (1-18:0, 2-18:1)  (cytoplasm)
   Genes: A0A3F2Y4D3_DEKBR or A0A3F2XY60_DEKBR

179. PI 4,5-P2 phosphatase (1-18:1, 2-18:1), cytoplasm, EC 3.1.3.-, 3.1.3.36
   H2O + 1-phosphatidyl-1D-myo-inositol 4,5-bisphosphate (1-18:1, 2-18:1) → phosphate + 1-phosphatidyl-1D-myo-inositol 4-phosphate (1-18:1, 2-18:1)  (cytoplasm)
   Genes: A0A3F2Y4D3_DEKBR or A0A3F2XY60_DEKBR

180. PI 4-P phosphatase (1-18:1, 2-18:1), cytoplasm, EC 3.1.3.-, 3.1.3.36
   H2O + 1-phosphatidyl-1D-myo-inositol 4-phosphate (1-18:1, 2-18:1) → phosphate + 1-phosphatidyl-1D-myo-inositol (1-18:1, 2-18:1)  (cytoplasm)
   Genes: A0A3F2Y4D3_DEKBR or A0A3F2XY60_DEKBR

181. 4PP-IP5 pyrophosphorylation to 4,5-PP2-IP4 (No1)
   4-diphospho-1D-myo-inositol pentakisphosphate + ATP + 2 H+ + 1.3323e-07 prot_A0A3F2XX72 → 4,5-bis(diphospho)-1D-myo-inositol tetrakisphosphate + ADP + H2O  (cytoplasm)
   Genes: A0A3F2XX72_DEKBR

182. 5-diphosphoinositol-1,2,3,4,6-pentakisphosphate synthase (No1)
   ATP + H+ + myo-inositol hexakisphosphate + 1.3323e-07 prot_A0A3F2XX72 → 5-diphospho-1D-myo-inositol pentakisphosphate + ADP  (cytoplasm)
   Genes: A0A3F2XX72_DEKBR

183. 6PP-IP5 pyrophosphorylation to 5,6-PP2-IP4 (No1)
   6-diphospho-1D-myo-inositol pentakisphosphate + ATP + 2 H+ + 1.3323e-07 prot_A0A3F2XX72 → 5,6-bis(diphospho)-1D-myo-inositol tetrakisphosphate + ADP + H2O  (cytoplasm)
   Genes: A0A3F2XX72_DEKBR

184. diphosphoinositol-1,3,4,6-tetrakisphosphate synthase (No1)
   ATP + 5 H+ + myo-inositol 1,3,4,5,6-pentakisphosphate + 2 phosphate + 1.3323e-07 prot_A0A3F2XX72 → 5,6-bis(diphospho)-1D-myo-inositol tetrakisphosphate + ADP + 2 H2O  (cytoplasm)
   Genes: A0A3F2XX72_DEKBR

185. PI synthase (1-16:0, 2-16:1), ER membrane (No1)
   CDP-diacylglycerol (1-16:0, 2-16:1) [endoplasmic reticulum membrane] + myo-inositol [endoplasmic reticulum membrane] + 1.9841e-05 prot_A0A3F2Y5D6 [cytoplasm] → H+ [endoplasmic reticulum membrane] + CMP [endoplasmic reticulum membrane] + 1-phosphatidyl-1D-myo-inositol (1-16:0, 2-16:1) [endoplasmic reticulum membrane]
   Genes: A0A3F2Y5D6_DEKBR

186. PI synthase (1-16:1, 2-16:1), ER membrane (No1)
   CDP-diacylglycerol (1-16:1, 2-16:1) [endoplasmic reticulum membrane] + myo-inositol [endoplasmic reticulum membrane] + 1.9841e-05 prot_A0A3F2Y5D6 [cytoplasm] → H+ [endoplasmic reticulum membrane] + CMP [endoplasmic reticulum membrane] + 1-phosphatidyl-1D-myo-inositol (1-16:1, 2-16:1) [endoplasmic reticulum membrane]
   Genes: A0A3F2Y5D6_DEKBR

187. PI synthase (1-18:0, 2-16:1), ER membrane (No1)
   CDP-diacylglycerol (1-18:0, 2-16:1) [endoplasmic reticulum membrane] + myo-inositol [endoplasmic reticulum membrane] + 1.9841e-05 prot_A0A3F2Y5D6 [cytoplasm] → H+ [endoplasmic reticulum membrane] + CMP [endoplasmic reticulum membrane] + 1-phosphatidyl-1D-myo-inositol (1-18:0, 2-16:1) [endoplasmic reticulum membrane]
   Genes: A0A3F2Y5D6_DEKBR

188. PI synthase (1-18:1, 2-16:1), ER membrane (No1)
   CDP-diacylglycerol (1-18:1, 2-16:1) [endoplasmic reticulum membrane] + myo-inositol [endoplasmic reticulum membrane] + 1.9841e-05 prot_A0A3F2Y5D6 [cytoplasm] → H+ [endoplasmic reticulum membrane] + CMP [endoplasmic reticulum membrane] + 1-phosphatidyl-1D-myo-inositol (1-18:1, 2-16:1) [endoplasmic reticulum membrane]
   Genes: A0A3F2Y5D6_DEKBR

189. PI synthase (1-16:0, 2-18:1), ER membrane (No1)
   CDP-diacylglycerol (1-16:0, 2-18:1) [endoplasmic reticulum membrane] + myo-inositol [endoplasmic reticulum membrane] + 1.9841e-05 prot_A0A3F2Y5D6 [cytoplasm] → H+ [endoplasmic reticulum membrane] + CMP [endoplasmic reticulum membrane] + 1-phosphatidyl-1D-myo-inositol (1-16:0, 2-18:1) [endoplasmic reticulum membrane]
   Genes: A0A3F2Y5D6_DEKBR

190. PI synthase (1-16:1, 2-18:1), ER membrane (No1)
   CDP-diacylglycerol (1-16:1, 2-18:1) [endoplasmic reticulum membrane] + myo-inositol [endoplasmic reticulum membrane] + 1.9841e-05 prot_A0A3F2Y5D6 [cytoplasm] → H+ [endoplasmic reticulum membrane] + CMP [endoplasmic reticulum membrane] + 1-phosphatidyl-1D-myo-inositol (1-16:1, 2-18:1) [endoplasmic reticulum membrane]
   Genes: A0A3F2Y5D6_DEKBR

191. PI synthase (1-18:0, 2-18:1), ER membrane (No1)
   CDP-diacylglycerol (1-18:0, 2-18:1) [endoplasmic reticulum membrane] + myo-inositol [endoplasmic reticulum membrane] + 1.9841e-05 prot_A0A3F2Y5D6 [cytoplasm] → H+ [endoplasmic reticulum membrane] + CMP [endoplasmic reticulum membrane] + 1-phosphatidyl-1D-myo-inositol (1-18:0, 2-18:1) [endoplasmic reticulum membrane]
   Genes: A0A3F2Y5D6_DEKBR

192. PI synthase (1-18:1, 2-18:1), ER membrane (No1)
   CDP-diacylglycerol (1-18:1, 2-18:1) [endoplasmic reticulum membrane] + myo-inositol [endoplasmic reticulum membrane] + 1.9841e-05 prot_A0A3F2Y5D6 [cytoplasm] → H+ [endoplasmic reticulum membrane] + CMP [endoplasmic reticulum membrane] + 1-phosphatidyl-1D-myo-inositol (1-18:1, 2-18:1) [endoplasmic reticulum membrane]
   Genes: A0A3F2Y5D6_DEKBR